Path2Models BMID000000140432: Aflatoxin biosynthesis
Organism: Geobacillus kaustophilus (strain HTA426)
1 reaction and 6 genes.
The model assigns no subsystems; reactions are grouped by the KEGG pathway of their KEGG reaction, so a group may be only a fragment of its pathway. Arrows are two-way because the pipeline did not curate directions.

reaction | equation | compartment | EC | gene rule | PMID
MNXR358_i: Acetyl-CoA:carbon-dioxide ligase (ADP-forming) | H(+) + malonyl-CoA(5-) + ADP + phosphate ⇌ acetyl-CoA(4-) + ATP + bicarbonate | intracellular | 6.4.1.2 | GK1599 or GK1600 or GK2399 or GK2400 or GK2741 or GK2742 | -

Genes: GK1599, GK1600, GK2399, GK2400, GK2741, GK2742